Thiamine diphosphate biosynthesis in Mycoplasmopsis bovigenitalium 51080

Class: Cofactor biosynthesis. Proteins placed by automatic annotation (unreviewed entries).

Member: tRNA uracil 4-sulfurtransferase (EC 2.8.1.4). Genes: thiI (MBVG_5890, N9TS63)
  [ThiI sulfur-carrier protein]-S-sulfanyl-L-cysteine + a uridine in tRNA + 2 reduced [2Fe-2S]-[ferredoxin] + ATP + H(+) = [ThiI sulfur-carrier protein]-L-cysteine + a 4-thiouridine in tRNA + 2 oxidized [2Fe-2S]-[ferredoxin] + AMP + diphosphate [RHEA:24176]
  [ThiS sulfur-carrier protein]-C-terminal Gly-Gly-AMP + S-sulfanyl-L-cysteinyl-[cysteine desulfurase] + AH2 = [ThiS sulfur-carrier protein]-C-terminal-Gly-aminoethanethioate + L-cysteinyl-[cysteine desulfurase] + A + AMP + 2 H(+) [RHEA:43340]
